MapMan bin: Protein modification > phosphorylation > CMGC protein kinase superfamily > CDK protein kinase families > protein kinase (CDK9)
Species: Brassica oleracea
Database: MapMan bin assignment (PLAZA 5.0)
Identifier: 18.4.3.1.8
Parent bin: Protein modification > phosphorylation > CMGC protein kinase superfamily > CDK protein kinase families

Genes assigned to this bin (31):
- BolC1t01685H
- BolC1t03523H
- BolC1t05714H
- BolC1t05925H
- BolC2t08942H
- BolC2t10296H
- BolC2t10524H
- BolC3t14328H
- BolC3t16245H
- BolC3t21428H
- BolC5t28986H
- BolC5t29517H
- BolC5t32524H
- BolC5t34875H
- BolC6t36368H
- BolC6t36624H
- BolC6t37067H
- BolC6t38673H
- BolC6t39617H
- BolC6t39878H
- BolC7t44587H
- BolC8t48934H
- BolC8t49509H
- BolC8t51873H
- BolC8t52474H
- BolC8t52793H
- BolC9t55254H
- BolC9t55368H
- BolC9t55565H
- BolC9t56502H
- BolC9t56798H
